L-methionine biosynthesis via de novo pathway in Caulobacter zeae

Class: Amino-acid biosynthesis. Proteins placed by automatic annotation (unreviewed entries).

Sub-pathway: L-homocysteine from O-succinyl-L-homoserine
Step 1 of 1. Genes: metZ (SGCZBJ_02750, A0A2N5DQR1)
  O-succinyl-L-homoserine + hydrogen sulfide = L-homocysteine + succinate [RHEA:27826]

Sub-pathway: L-homoserine from L-aspartate
Step 1 of 3: aspartate kinase (EC 2.7.2.4). Genes: SGCZBJ_12080 (A0A2N5DFZ8)
  L-aspartate + ATP = 4-phospho-L-aspartate + ADP [RHEA:23776]
Step 2 of 3: aspartate-semialdehyde dehydrogenase (EC 1.2.1.11). Genes: asd (SGCZBJ_02210, A0A2N5DR83), asd (SGCZBJ_00050, A0A2N5DS40)
  L-aspartate 4-semialdehyde + phosphate + NADP(+) = 4-phospho-L-aspartate + NADPH + H(+) [RHEA:24284]

Sub-pathway: L-methionine from L-homocysteine (MetE route)
Step 1 of 1: 5-methyltetrahydropteroyltriglutamate--homocysteine S-methyltransferase (EC 2.1.1.14). Genes: metE (SGCZBJ_12995, A0A2N5DGF1)
  5-methyltetrahydropteroyltri-L-glutamate + L-homocysteine = tetrahydropteroyltri-L-glutamate + L-methionine [RHEA:21196]

Sub-pathway: L-methionine from L-homocysteine (MetH route)
Step 1 of 1: methionine synthase (EC 2.1.1.13). Genes: SGCZBJ_03155 (A0A2N5DQX6)
  (6S)-5-methyl-5,6,7,8-tetrahydrofolate + L-homocysteine = (6S)-5,6,7,8-tetrahydrofolate + L-methionine [RHEA:11172]

Sub-pathway: O-acetyl-L-homoserine from L-homoserine
Step 1 of 1: homoserine O-acetyltransferase (EC 2.3.1.31). Genes: metAA (SGCZBJ_09315, A0A2N5DKC9), metXA (SGCZBJ_05380, A0A2N5DP14)
  L-homoserine + acetyl-CoA = O-acetyl-L-homoserine + CoA [RHEA:13701]

Not placed at a step:
Other members. Genes: SGCZBJ_20210 (A0A2N5D758)
